Glycolysis / Gluconeogenesis in Kiloniella spongiae MEBiC09566
Subsystem of EMBL GEMs Kiloniella spongiae MEBiC09566, a genome-scale metabolic model of Kiloniella spongiae MEBiC09566. It holds 16 reactions and 20 genes.
The model file names no subsystems; reactions are grouped by the subsystem or pathway that their identifiers have in BiGG, VMH, KEGG or MetaCyc, so a group may be only a fragment of its pathway.

reaction | equation | compartment | EC | gene rule | PMID
ENO: Enolase | D-Glycerate 2-phosphate ⇌ H2O + Phosphoenolpyruvate | cytosol | 4.2.1.11 | WP_047763438.1 | -
PYK: Pyruvate kinase | ADP + H+ + Phosphoenolpyruvate → ATP + Pyruvate | cytosol | 2.7.1.40 | WP_047762616.1 or WP_047764745.1 | -
PPS: Phosphoenolpyruvate synthase | ATP + H2O + Pyruvate → AMP + 2 H+ + Phosphoenolpyruvate + Phosphate | cytosol | 2.7.9.2 | WP_047764982.1 | -
FBA: Fructose-bisphosphate aldolase | D-Fructose 1,6-bisphosphate ⇌ Dihydroxyacetone phosphate + Glyceraldehyde 3-phosphate | cytosol | 4.1.2.13 | WP_047763687.1 or WP_047765181.1 | -
TPI: Triose-phosphate isomerase | Dihydroxyacetone phosphate ⇌ Glyceraldehyde 3-phosphate | cytosol | 5.3.1.1 | WP_047763442.1 or WP_047765008.1 | -
GAPD: Glyceraldehyde-3-phosphate dehydrogenase | Glyceraldehyde 3-phosphate + NAD+ + Phosphate ⇌ 3-Phospho-D-glyceroyl phosphate + H+ + NADH | cytosol | 1.2.1.59 | WP_047762617.1 | -
GAPDi_nadp: Glyceraldehyde-3-phosphate dehydrogenase (NAD(P)+) (phosphorylating) | 3-Phospho-D-glyceroyl phosphate + H+ + NADPH → Glyceraldehyde 3-phosphate + NADP+ + Phosphate | cytosol | 1.2.1.59 | WP_047762248.1 or WP_047762617.1 | -
PGK: Phosphoglycerate kinase | 3-Phospho-D-glycerate + ATP ⇌ 3-Phospho-D-glyceroyl phosphate + ADP | cytosol | 2.7.2.3 | WP_047765008.1 | -
FBP: Fructose-bisphosphatase | D-Fructose 1,6-bisphosphate + H2O → D-Fructose 6-phosphate + Phosphate | cytosol | 3.1.3.11 | WP_047765648.1 | -
PGI: Glucose-6-phosphate isomerase | D-Glucose 6-phosphate ⇌ D-Fructose 6-phosphate | cytosol | 5.3.1.9 | WP_047762464.1 | -
GCCc: Glycine-cleavage complex | NAD+ + Dihydrolipolprotein → H+ + NADH + Lipoylprotein | cytosol | 1.8.1.4 | WP_047762809.1 | -
HEX1: Hexokinase (D-glucose:ATP) | ATP + D-Glucose → ADP + D-Glucose 6-phosphate + H+ | cytosol | 2.7.1.2 | WP_047765517.1 | -
PGM: Phosphoglycerate mutase | D-Glycerate 2-phosphate ⇌ 3-Phospho-D-glycerate | cytosol | 5.4.2.12 | WP_047763971.1 or WP_047764945.1 or WP_047765830.1 or WP_082130460.1 | -
GLCP: Glycogen phosphorylase | Glycogen + Phosphate → D-Glucose 1-phosphate | cytosol | - | - | -
GLGC: Glucose-1-phosphate adenylyltransferase | ATP + D-Glucose 1-phosphate + H+ → ADPglucose + Diphosphate | cytosol | 2.7.7.27 | WP_047765374.1 | -
GLCS1: Glycogen synthase (ADPGlc) | ADPglucose → ADP + Glycogen + H+ | cytosol | 2.4.1.21 | WP_047762313.1 | -